Pathway: D-Amino acid metabolism - Pyricularia oryzae
KEGG pathway mgr00470
Organism: Pyricularia oryzae (Eukaryotes > Fungi > Ascomycetes > Sordariomycetes)
Derived from the reference map by orthology, which does not show that the pathway is active here.
Class: Metabolism > Metabolism of other amino acids

[Reactions]
  cis-4-Hydroxy-D-proline => 1-Pyrroline-4-hydroxy-2-carboxylate. cis-4-Hydroxy-D-proline + Oxygen <=> 1-Pyrroline-4-hydroxy-2-carboxylate + Hydrogen peroxide (R04221, EC 1.4.3.3). Catalysed by D-amino-acid oxidase: MGG_08011, MGG_15667.
  D-Arginine => D-Ornithine. D-Arginine + H2O <=> D-Ornithine + Urea (R02458, EC 3.5.3.10). Catalysed by guanidinobutyrase / D-arginase: MGG_00671, MGG_10533, MGG_11574.
  D-Ornithine => 5-Amino-2-oxopentanoic acid. D-Ornithine + H2O + Oxygen <=> 5-Amino-2-oxopentanoic acid + Ammonia + Hydrogen peroxide (R02457, EC 1.4.3.3). Catalysed by D-amino-acid oxidase: MGG_08011, MGG_15667.
  D-Arginine => 5-Guanidino-2-oxopentanoate. D-Arginine + H2O + Oxygen <=> 5-Guanidino-2-oxopentanoate + Ammonia + Hydrogen peroxide (R02923, EC 1.4.3.3). Catalysed by D-amino-acid oxidase: MGG_08011, MGG_15667.
  D-Serine <=> Pyruvate. D-Serine <=> Pyruvate + Ammonia (R00221, EC 4.3.1.18). Catalysed by D-serine ammonia-lyase: MGG_15402.
  D-Proline => 1-Pyrroline-2-carboxylate. D-Proline + Oxygen <=> 1-Pyrroline-2-carboxylate + Hydrogen peroxide (R02894, EC 1.4.3.3). Catalysed by D-amino-acid oxidase: MGG_08011, MGG_15667.

[Compounds on the reference map, across all species]
Pyruvate; L-Glutamate; 2-Oxoglutarate; Oxaloacetate; Glycine; L-Alanine; L-Lysine; L-Aspartate; L-Arginine; L-Glutamine; L-Serine; L-Methionine; L-Ornithine; L-Phenylalanine; Acetaldehyde; L-Cysteine; D-Alanine; Putrescine; L-Histidine; L-Proline; Phenylpyruvate; L-Threonine; D-Glutamate; D-Aspartate; 5-Aminopentanoate; 2,5-Dioxopentanoate; D-Ornithine; N-Acetyl-L-glutamate; LL-2,6-Diaminoheptanedioate; meso-2,6-Diaminoheptanedioate; UDP-N-acetylmuramoyl-L-alanyl-D-glutamate; D-Lysine; D-Serine; D-Proline; D-Arginine; D-Cysteine; D-Glutamine; D-Threonine; D-Methionine; D-Alanyl-D-alanine; 5-Amino-2-oxopentanoic acid; Hydroxyproline; 4-Methylthio-2-oxobutanoic acid; Bacitracin; Cadaverine; D-Lombricine; 5-Oxo-D-proline; D-Phenylalanine; N-Phospho-D-lombricine; 6-Amino-2-oxohexanoate; 2-Amino-4-oxopentanoic acid; cis-4-Hydroxy-D-proline; 1-Pyrroline-2-carboxylate; 5-Guanidino-2-oxopentanoate; 5-D-Glutamyl-D-glutamyl-peptide; (2R,4S)-2,4-Diaminopentanoate; O-D-Alanyl-poly(ribitol phosphate); 1-Pyrroline-4-hydroxy-2-carboxylate; D-Alanyl-alanyl-poly(glycerolphosphate); (2R,5S)-2,5-Diaminohexanoate; N-Acetyl-D-phenylalanine; 2-Amino-5-oxohexanoate; Linatine; 2-Oxo-4-hydroxy-5-aminovalerate; Pyrrole-2-carboxylate; D-Histidine; Staphylopine; (2S)-2-Amino-4-{[(1R)-1-carboxy-2-(1H-imidazol-4-yl)ethyl]amino}butanoate; N-Acetyl-D-glutamate

[Related pathways]
  Glycolysis / Gluconeogenesis; Citrate cycle (TCA cycle); Alanine, aspartate and glutamate metabolism; Glycine, serine and threonine metabolism; Cysteine and methionine metabolism; Lysine biosynthesis; Lysine degradation; Arginine and proline metabolism; Histidine metabolism; Phenylalanine metabolism; Pyruvate metabolism
